minor CHO metabolism > others;cell wall > cellulose synthesis > cellulose synthase;cell wall
Chlamydomonas reinhardtii, MapMan bin assignment (MapMan 3, JGI v5.5)

Parent bin: minor CHO metabolism > others;cell wall > cellulose synthesis
Child terms with annotated genes: minor CHO metabolism > others;cell wall > cellulose synthesis > cellulose synthase;cell wall > cellulose synthesis (1)

minor CHO metabolism > others;cell wall > cellulose synthesis > cellulose synthase;cell wall > cellulose synthesis (1):
- CHLRE_06g268550v5 (uncharacterized protein)
